Glyoxylate cycle in Bordetella trematum

Class: Carbohydrate metabolism. Proteins placed by automatic annotation (unreviewed entries).

Sub-pathway: (S)-malate from isocitrate
Step 2 of 2: malate synthase (EC 2.3.3.9). Genes: glcB (SAMEA3906487_01343, A0A157RH37)
  glyoxylate + acetyl-CoA + H2O = (S)-malate + CoA + H(+) [RHEA:18181]
